A KEGG organism pathway
Organism: Pseudocitrobacter corydidari (Prokaryotes > Bacteria > Enterobacteria > Pseudocitrobacter)
Derived from the reference map by orthology, which does not show that the pathway is active here.

Reactions:
  2,5-Dichloro-carboxymethylenebut-2-en-4-olide => 2,5-Dichloro-4-oxohex-2-enedioate. 2,5-Dichloro-carboxymethylenebut-2-en-4-olide + H2O <=> 2,5-Dichloro-4-oxohex-2-enedioate (R06835, EC 3.1.1.45). Catalysed by carboxymethylenebutenolidase: clcD (G163CM_33770), G163CM_43120.
  cis-2-Chloro-4-carboxymethylenebut-2-en-1,4-olide => 2-Chloromaleylacetate. cis-2-Chloro-4-carboxymethylenebut-2-en-1,4-olide + H2O <=> 2-Chloromaleylacetate (R05511, EC 3.1.1.45). Catalysed by carboxymethylenebutenolidase: clcD, G163CM_43120.
  trans-4-Carboxymethylenebut-2-en-4-olide => 2-Maleylacetate. trans-4-Carboxymethylenebut-2-en-4-olide + H2O <=> 2-Maleylacetate (R06838, EC 3.1.1.45). Catalysed by carboxymethylenebutenolidase: clcD, G163CM_43120.
  4-Chlorocatechol => 3-Chloro-cis,cis-muconate. 4-Chlorocatechol + Oxygen <=> 3-Chloro-cis,cis-muconate (R04258, EC 1.13.11.1). Catalysed by catechol 1,2-dioxygenase: catA_1 (G163CM_02960), catA_2 (G163CM_11610).
  cis-4-Carboxymethylenebut-2-en-4-olide => 2-Maleylacetate. cis-4-Carboxymethylenebut-2-en-4-olide + H2O <=> 2-Maleylacetate (R03893, EC 3.1.1.45). Catalysed by carboxymethylenebutenolidase: clcD, G163CM_43120.
  3-Chloro-cis,cis-muconate => Protoanemonin. 3-Chloro-cis,cis-muconate <=> Protoanemonin + Hydrochloric acid + CO2 (R05390, EC 5.5.1.1). Catalysed by muconate cycloisomerase: catB (G163CM_11590).
  Protoanemonin => cis-Acetylacrylate. Protoanemonin + H2O <=> cis-Acetylacrylate (R05510, EC 3.1.1.45). Catalysed by carboxymethylenebutenolidase: clcD, G163CM_43120.
  Tetrachlorocatechol => Tetrachloro-cis,cis-muconate. Tetrachlorocatechol + Oxygen <=> Tetrachloro-cis,cis-muconate (R09134, EC 1.13.11.1). Catalysed by catechol 1,2-dioxygenase: catA_1, catA_2.
  2,3,5-Trichlorodienelactone => 2,3,5-Trichloromaleylacetate. 2,3,5-Trichlorodienelactone + H2O <=> 2,3,5-Trichloromaleylacetate (R09136, EC 3.1.1.45). Catalysed by carboxymethylenebutenolidase: clcD, G163CM_43120.

The pathway described above: Chlorocyclohexane and chlorobenzene degradation - Pseudocitrobacter corydidari
KEGG pathway psgc00361
Class: Metabolism > Xenobiotics biodegradation and metabolism
